# Amino acid metabolism > degradation > arginine > urease accessory protein activities > urease accessory protein (ureD)

Organism: Acer truncatum
Source: MapMan bin assignment (PLAZA 5.0)

Genes assigned to this bin (1):
- Atru.chr10.429

Identifier: 4.2.1.3.1
Parent bin: Amino acid metabolism > degradation > arginine > urease accessory protein activities
